Lipoprotein biosynthesis (N-acyl transfer) in Clavibacter phaseoli

Class: Protein modification. Proteins placed by automatic annotation (unreviewed entries).

Member: apolipoprotein N-acyltransferase (EC 2.3.1.269). Genes: lnt (ITJ42_11030, A0A8I0SE44)
  N-terminal S-1,2-diacyl-sn-glyceryl-L-cysteinyl-[lipoprotein] + a glycerophospholipid = N-acyl-S-1,2-diacyl-sn-glyceryl-L-cysteinyl-[lipoprotein] + a 2-acyl-sn-glycero-3-phospholipid + H(+) [RHEA:48228]
